Coenzyme F420 biosynthesis in Halorientalis persicus

Class: Cofactor biosynthesis. Proteins placed by automatic annotation (unreviewed entries).

Member: coenzyme F420-0:L-glutamate ligase (EC 6.3.2.31); coenzyme F420-1:gamma-L-glutamate ligase (EC 6.3.2.34). Genes: cofE (SAMN05216388_1011137, A0A1H8P3Y6)
  oxidized coenzyme F420-0 + GTP + L-glutamate = oxidized coenzyme F420-1 + GDP + phosphate + H(+) [RHEA:30555]
  oxidized coenzyme F420-1 + GTP + L-glutamate = oxidized coenzyme F420-2 + GDP + phosphate + H(+) [RHEA:30523]
Member: 2-phospho-L-lactate guanylyltransferase (EC 2.7.7.68). Genes: cofC (SAMN05216388_101297, A0A1H8PM62)
  (2S)-2-phospholactate + GTP + H(+) = (2S)-lactyl-2-diphospho-5'-guanosine + diphosphate [RHEA:63424]
Member: 2-phospho-L-lactate transferase (EC 2.7.8.28). Genes: cofD (SAMN05216388_100599, A0A1H8JJ30)
  (2S)-lactyl-2-diphospho-5'-guanosine + 7,8-didemethyl-8-hydroxy-5-deazariboflavin = oxidized coenzyme F420-0 + GMP + H(+) [RHEA:63444]
